# Shigellosis - Vulpes lagopus (Arctic fox)
KEGG pathway vlg05131
Organism: Vulpes lagopus (Arctic fox) (Eukaryotes > Animals > Mammals > Carnivora)
Derived from the reference map by orthology, which does not show that the pathway is active here.
Class: Human Diseases > Infectious disease: bacterial

Interactions and regulation (reference wiring, genes placed by orthology):
- The complex of VCL + TLN2/TLN1 activates ACTG1 group (ACTG1, ACTB, 121477556 [ACTB_G1], 121483270 [ACTB_G1]).
- The complex of ITGA5 + ITGB1 activates SRC and PTK2.
- The complex of ITGA5 + ITGB1 binds ACTN4/ACTN1, ILK and TLN2/TLN1.
- TLN2/TLN1 binds VCL.
- ILK activates ACTG1 group.
- ACTN4/ACTN1 activates ACTG1 group.
- PTK2 binds TLN2/TLN1.
- PTK2 activates CTTN/HCLS1, the complex of BCAR1 + CRK/CRKL and PXN by phosphorylation.
- PTK2 indirectly activates RHOA.
- RHOA activates DIAPH1 and ROCK1/ROCK2.
- DIAPH1 indirectly activates ACTG1 group.
- ROCK1/ROCK2 activates MYL2 group (MYL2, MYL5, MYL7, MYL10, MYL11, 121493338 [MYL2], 121477909 [MYL9], 121477910 [MYL9], 121474053 [MYL12], 121480263 [MYL12], 121482677 [MYL12], 121485194 [MYL12], 121485206 [MYL12], 121490458 [MYL12]) by phosphorylation.
- MYL2 group indirectly activates ACTG1 group.
- PXN activates the complex of BCAR1 + CRK/CRKL.
- PXN indirectly activates CDC42/121484133 [CDC42]/121496975 [CDC42].
- The complex of BCAR1 + CRK/CRKL activates ELMO1/ELMO2.
- CTTN/HCLS1 activates CRK/CRKL and ACTR2 group (ACTR2, ACTR3, ACTR3B, ARPC5L, ARPC5, ARPC4, ARPC3, ARPC1B, ARPC1A, ARPC2, 121478101 [ARPC3], 121501574 [ARPC3], 121500323 [ARPC1A_B], 121475590 [ARPC2]).
- ACTR2 group activates ACTG1 group.
- SRC binds TLN2/TLN1.
- SRC activates CTTN/HCLS1, the complex of BCAR1 + CRK/CRKL and PXN by phosphorylation.
- SRC indirectly activates RHOA.
- The complex of DOCK1 + ELMO1/ELMO2 activates RAC1/121479474 [RAC1].
- RAC1/121479474 [RAC1] activates WASF1/WASF2.
- WASF1/WASF2 activates ACTR2 group.
- CDC42/121484133 [CDC42]/121496975 [CDC42] binds WASL.
- WASL activates ACTR2 group.
- WASL binds VCL.
- VCL binds PFN2 group (PFN2, PFN3, PFN4, PFN1, 121482531 [PFN]).
- 1-Phosphatidyl-1D-myo-inositol 5-phosphate activates EGFR.
- EGFR activates PIK3CA group (PIK3CA, PIK3CB, PIK3CD, PIK3R2, PIK3R1, 121481416 [PIK3R1_2_3]).
- PIK3CA group activates Phosphatidylinositol-3,4,5-trisphosphate.
- Phosphatidylinositol-3,4,5-trisphosphate activates CYTH1 group (CYTH1, CYTH2, CYTH3, CYTH4) and AKT2 group (AKT2, AKT3, AKT1, 121482375 [AKT]).
- CYTH1 group activates ARF6.
- ARF6 activates ARF1/121490505 [ARF1_2].
- ARF1/121490505 [ARF1_2] activates WASF1/WASF2.
- AKT2 group activates MDM2 by phosphorylation.
- AKT2 group indirectly activates RPS6KB2/RPS6KB1 by phosphorylation.
- AKT2 group inhibits FOXO1 group (FOXO1, FOXO3, FOXO4, FOXO6) and GSK3A/GSK3B by phosphorylation.
- MDM2 inhibits TP53.
- TP53 induces expression of BCL2L1 and BCL2.
- ATM activates TP53.
- PLCB3 group (PLCB3, PLCB2, PLCB1, PLCB4, PLCD3, PLCD1, PLCD4, PLCE1, PLCG1, PLCG2, PLCZ1) activates D-myo-Inositol 1,4,5-trisphosphate.
- D-myo-Inositol 1,4,5-trisphosphate activates ITPR1/ITPR2/ITPR3.
- ITPR1/ITPR2/ITPR3 activates Calcium cation.
- Calcium cation activates CAST.
- CAST inhibits the complex of CAPNS1/121482881 [CAPNS1] + CAPN1/CAPN2.
- CAPN1/CAPN2 inhibits TP53 by phosphorylation.
- BNIP3 activates PPID.
- The complex of HKDC1 group (HKDC1, HK3, HK1, HK2) + VDAC1 indirectly inhibits BAX.
- BAX indirectly activates 121474881 [CYC] group (121474881 [CYC], 121480404 [CYC], 121482342 [CYC], 121488803 [CYC]).
- IL1B activates IL1R1.
- IL1R1 indirectly activates TRAF6.
- TRAF6 activates the complex of TAB1/TAB2/TAB3 + MAP3K7.
- The complex of TAB1/TAB2/TAB3 + MAP3K7 activates CHUK/IKBKB by phosphorylation.
- Lipopolysaccharide activates CD14.
- CD14 activates TLR4.
- TLR4 indirectly activates TRAF6.
- 121501029 [CASP4] indirectly activates IL1B and IL18.
- TNF activates TNFRSF1A.
- TNFRSF1A activates the complex of TRAF2/TRAF5 + RIPK1 + TRADD.
- The complex of TRAF2/TRAF5 + RIPK1 + TRADD activates the complex of TAB1/TAB2/TAB3 + MAP3K7.
- TLR5 indirectly activates TRAF6.
- UBE2N group (UBE2N, 121472153 [UBE2N], 121472368 [UBE2N], 121472912 [UBE2N], 121474941 [UBE2N], 121476636 [UBE2N], 121478666 [UBE2N], 121478692 [UBE2N], 121478707 [UBE2N], 121479966 [UBE2N], 121480096 [UBE2N], 121480550 [UBE2N], 121482229 [UBE2N], 121486344 [UBE2N], 121489418 [UBE2N], 121491213 [UBE2N], 121492979 [UBE2N], 121493462 [UBE2N], 121494641 [UBE2N]) activates TRAF2/TRAF5 by ubiquitination.
- TNIP1 inhibits IKBKG.
- The complex of CHUK/IKBKB + IKBKG phosphorylates NFKBIA/NFKBIB.
- NFKBIA/NFKBIB dissociates from the complex of NFKB1 + RELA.
- The complex of NFKB1 + RELA induces expression of TNF, CXCL8 and TIFA.
- The complex of RBX1 group (RBX1, CUL1, SKP1, 121490683 [SKP1], 121497651 [SKP1]) + BTRC/FBXW11 + UBE2D1 group (UBE2D1, UBE2D3, UBE2D2, 121493382 [UBE2D]) activates NFKBIA/NFKBIB by ubiquitination.
- U2AF1/U2AF1L4/121483808 [U2AF1] induces expression of CXCL8, CCL5, CSF2 and IL1B.
- Diacylglycerol activates PRKCD/PRKCE/PRKCQ.
- PRKCD/PRKCE/PRKCQ indirectly activates TRAF2.
- TRAF2 activates RIPK1.
- RIPK1 activates the complex of TAB1/TAB2/TAB3 + MAP3K7.
- The complex of RBCK1 + RNF31 + SHARPIN activates RIPK1 by ubiquitination.
- Diacylglycerol indirectly activates the complex of BCL10 + MALT1.
- The complex of BCL10 + MALT1 activates TRAF6.
- D-glycero-beta-D-manno-Heptose 1,7-bisphosphate indirectly activates TIFA.
- TIFA activates TRAF6.
- UBE2N group activates TRAF6.
- The complex of NOD1 + ARHGEF2 activates RIPK2.
- RIPK2 activates CHUK/IKBKB by phosphorylation.
- RIPK2 indirectly activates MAPK8/MAPK10/MAPK9.
- RIPK2 indirectly induces expression of BCL2.
- BCL2 inhibits PPID.
- MAPK8/MAPK10/MAPK9 activates JUN by phosphorylation.
- CGAS activates STING1 via Cyclic GMP-AMP.
- ARF1/121490505 [ARF1_2] activates STING1.
- STING1 activates TBK1.
- TBK1 activates IRF3.
- IRF3 induces expression of IFNB1.
- MAPK1/MAPK3 activates RPS6KA5 by phosphorylation.
- RPS6KA5 activates H3-4 group (H3-4, 121472957 [H3], 121483466 [H3], 121487467 [H3], 121491077 [H3], 121491078 [H3], 121491083 [H3], 121499640 [H3], 121499889 [H3], 121499898 [H3], 121500042 [H3], 121500096 [H3], 121500097 [H3], 121500098 [H3], 121500121 [H3], 121500122 [H3], 121500126 [H3]) and CBX3 group (CBX3, 121483600 [CBX3], 121485068 [CBX3], 121485595 [CBX3], 121489320 [CBX3], 121496931 [CBX3], 121497880 [CBX3], 121500050 [CBX3]) by phosphorylation.
- H3-4 group induces expression of CXCL8.
- CBX3 group induces expression of CXCL8.
- The complex of ATG16L1 + ATG5 + ATG12 activates MAP1LC3A/MAP1LC3C/MAP1LC3B.
- MYD88 indirectly activates TBK1.
- RRAGB group (RRAGB, RRAGA, RRAGC, RRAGD, 121483934 [RRAGC_D]) activates MTOR/RPTOR/AKT1S1.
- 1-Phosphatidyl-1D-myo-inositol 3-phosphate binds WIPI1/WIPI2/121499726 [WIPI1_2].
- WIPI1/WIPI2/121499726 [WIPI1_2] binds TECPR1.
- TECPR1 binds ATG5.
- MAP1LC3A/MAP1LC3C/MAP1LC3B binds SQSTM1 and CALCOCO2.
- CALCOCO2 binds UBA52 group (UBA52, RPS27A, UBB, UBC, 121484819 [RP-L40e], 121477878 [RP-S27Ae], 121483090 [RP-S27Ae], 121487133 [UBB_C]) and SEPTIN2 group (SEPTIN2, SEPTIN9, SEPTIN12, SEPTIN3, SEPTIN6, SEPTIN11, SEPTIN8, SEPTIN7).
- SQSTM1 binds UBA52 group and SEPTIN2 group.
- C3 is linked to ATG16L1 (relation type not given).
- ATG16L1 is linked to MAP1LC3A/MAP1LC3C/MAP1LC3B (relation type not given).
- FNBP1/FNBP1L indirectly inhibits SQSTM1 and CALCOCO2.
- GLMN/121484399 [GLMN] inhibits NLRP3 and NLRC4.
- NLRP3 activates 121486198 [PYCARD].
- NLRC4 activates 121486198 [PYCARD].

Genes:
- HKDC1 (121486269): hexokinase HKDC1 [K00844; EC 2.7.1.1]
- HK3 (121486645): hexokinase-3 isoform X1 [K00844; EC 2.7.1.1]
- HK1 (121486953): hexokinase-1 [K00844; EC 2.7.1.1]
- HK2 (121491114): hexokinase-2 [K00844; EC 2.7.1.1]
- PIK3C3 (121491613): phosphatidylinositol 3-kinase catalytic subunit type 3 isoform X1 [K00914; EC 2.7.1.137]
- PIK3CA (121477352): phosphatidylinositol 4,5-bisphosphate 3-kinase catalytic subunit alpha isoform [K00922; EC 2.7.1.153]
- PIK3CB (121478805): phosphatidylinositol 4,5-bisphosphate 3-kinase catalytic subunit beta isoform [K00922; EC 2.7.1.153]
- PIK3CD (121499678): phosphatidylinositol 4,5-bisphosphate 3-kinase catalytic subunit delta isoform isoform X1 [K00922; EC 2.7.1.153]
- PLCG1 (121477887): 1-phosphatidylinositol 4,5-bisphosphate phosphodiesterase gamma-1 isoform X1 [K01116; EC 3.1.4.11]
- CAPN1 (121471842): calpain-1 catalytic subunit isoform X1 [K01367; EC 3.4.22.52]
- BAX (121484229): apoptosis regulator BAX isoform X1 [K02159]
- BCL2 (121481811): apoptosis regulator Bcl-2 isoform X1 [K02161]
- NFKB1 (121492781): nuclear factor NF-kappa-B p105 subunit isoform X1 [K02580]
- NFKBIB (121484250): NF-kappa-B inhibitor beta [K02581]
- 121481416: phosphoinositide-3-kinase regulatory subunit alpha/beta/delta [K02649]
- PIK3R2 (121494738): phosphatidylinositol 3-kinase regulatory subunit beta [K02649]
- PIK3R1 (121496480): phosphatidylinositol 3-kinase regulatory subunit alpha isoform X1 [K02649]
- RIPK1 (121500447): receptor-interacting serine/threonine-protein kinase 1 [K02861; EC 2.7.11.1]
- 121484819: ubiquitin-60S ribosomal protein L40-like [K02927]
- UBA52 (121495766): ubiquitin-60S ribosomal protein L40 [K02927]
- 121477878: ubiquitin-40S ribosomal protein S27a-like [K02977]
- 121483090: ubiquitin-40S ribosomal protein S27a-like [K02977]
- RPS27A (121491317): ubiquitin-40S ribosomal protein S27a [K02977]
- GSK3B (121489623): glycogen synthase kinase-3 beta isoform X1 [K03083; EC 2.7.11.26]
- 121490683: S-phase kinase-associated protein 1-like [K03094]
- SKP1 (121495660): S-phase kinase-associated protein 1 [K03094]
- 121497651: S-phase kinase-associated protein 1-like [K03094]
- TNF (121500453): tumor necrosis factor [K03156]
- TNFRSF1A (121480007): tumor necrosis factor receptor superfamily member 1A isoform X1 [K03158]
- TRADD (121499974): tumor necrosis factor receptor type 1-associated DEATH domain protein isoform X1 [K03171]
- TRAF2 (121473786): TNF receptor-associated factor 2 isoform X1 [K03173; EC 2.3.2.27]
- TRAF6 (121471306): TNF receptor-associated factor 6 [K03175; EC 2.3.2.27]
- CUL1 (121489188): cullin 1 [K03347]
- BTRC (121484364): F-box/WD repeat-containing protein 1A [K03362]
- FBXW11 (121488189): F-box/WD repeat-containing protein 11 isoform X1 [K03362]
- CAPN2 (121485762): calpain-2 catalytic subunit [K03853; EC 3.4.22.53]
- RBX1 (121491679): E3 ubiquitin-protein ligase RBX1 isoform X1 [K03868; EC 2.3.2.32]
- C3 (121494843): complement component 3 [K03990]
- CAST (121489038): calpastatin [K04281]
- EGFR (121471236): epidermal growth factor receptor [K04361; EC 2.7.10.1]
- MAPK1 (121475510): mitogen-activated protein kinase 1 [K04371; EC 2.7.11.24]
- MAPK3 (121486545): mitogen-activated protein kinase 3 [K04371; EC 2.7.11.24]
- IL1R1 (121490366): interleukin-1 receptor type 1 isoform X1 [K04386]
- CD14 (121498241): monocyte differentiation antigen CD14 [K04391]
- 121479474: ras-related C3 botulinum toxin substrate 1-like [K04392]
- RAC1 (121486443): ras-related C3 botulinum toxin substrate 1 isoform X1 [K04392]
- 121484133: cell division control protein 42 homolog [K04393]
- 121496975: cell division control protein 42 homolog [K04393]
- CDC42 (121497282): cell division control protein 42 homolog isoform X1 [K04393]
- 121501029: caspase-1 isoform X1 [K04394; EC 3.4.22.57, 3.4.22.64]
- TAB1 (121490803): TAK1-binding protein 1 [K04403]
- TAB2 (121482257): TAK1-binding protein 2 [K04404]
- MAP3K7 (121496257): mitogen-activated protein kinase kinase kinase 7 isoform X1 [K04427; EC 2.7.11.25]
- CRK (121473371): adapter molecule crk isoform X1 [K04438]
- CRKL (121475542): crk-like protein [K04438]
- MAPK8 (121482830): mitogen-activated protein kinase 8 isoform X1 [K04440; EC 2.7.11.24]
- MAPK10 (121493739): mitogen-activated protein kinase 10 isoform X1 [K04440; EC 2.7.11.24]
- MAPK9 (121494640): mitogen-activated protein kinase 9 isoform X1 [K04440; EC 2.7.11.24]
- MAPK14 (121482054): mitogen-activated protein kinase 14 isoform X1 [K04441; EC 2.7.11.24]
- MAPK13 (121485950): mitogen-activated protein kinase 13 isoform X1 [K04441; EC 2.7.11.24]
- MAPK11 (121491672): mitogen-activated protein kinase 11 isoform X1 [K04441; EC 2.7.11.24]
- MAPK12 (121491673): mitogen-activated protein kinase 12 isoform X1 [K04441; EC 2.7.11.24]
- RPS6KA5 (121493358): ribosomal protein S6 kinase alpha-5 isoform X1 [K04445; EC 2.7.11.1]
- JUN (121500205): transcription factor AP-1 [K04448]
- TP53 (121499929): cellular tumor antigen p53 [K04451]
- AKT2 (121482033): RAC-beta serine/threonine-protein kinase [K04456; EC 2.7.11.1]
- 121482375: LOW QUALITY PROTEIN: RAC-gamma serine/threonine-protein kinase-like [K04456; EC 2.7.11.1]
- AKT3 (121488903): RAC-gamma serine/threonine-protein kinase isoform X1 [K04456; EC 2.7.11.1]
- AKT1 (121493415): RAC-alpha serine/threonine-protein kinase [K04456; EC 2.7.11.1]
- CHUK (121484113): inhibitor of nuclear factor kappa-B kinase subunit alpha isoform X1 [K04467; EC 2.7.11.10]
- RHOA (121494185): transforming protein RhoA [K04513]
- ROCK1 (121488157): rho-associated protein kinase 1 isoform X1 [K04514; EC 2.7.11.39]
- IL1B (121490494): interleukin-1 beta [K04519]
- BCL2L1 (121478042): bcl-2-like protein 1 [K04570]
- RPS6KB2 (121471453): ribosomal protein S6 kinase beta-2 isoform X1 [K04688; EC 2.7.11.1]
- RPS6KB1 (121472885): ribosomal protein S6 kinase beta-1 isoform X1 [K04688; EC 2.7.11.1]
- ATM (121500044): serine-protein kinase ATM [K04728; EC 2.7.11.1]
- MYD88 (121478665): myeloid differentiation primary response protein MyD88 [K04729]
- NFKBIA (121493914): NF-kappa-B inhibitor alpha [K04734]
- RELA (121471268): transcription factor p65 isoform X1 [K04735]
- ITPR1 (121495032): inositol 1,4,5-trisphosphate receptor type 1 isoform X1 [K04958]
- ITPR2 (121479635): inositol 1,4,5-trisphosphate receptor type 2 isoform X1 [K04959]
- ITPR3 (121479576): inositol 1,4,5-trisphosphate receptor type 3 isoform X1 [K04960]
- TBK1 (121491543): serine/threonine-protein kinase TBK1 isoform X1 [K05410; EC 2.7.11.10]
- IRF3 (121483963): interferon regulatory factor 3 [K05411]
- IFNB1 (121494639): interferon beta [K05415]
- CSF2 (121494340): granulocyte-macrophage colony-stimulating factor [K05427]
- IL18 (121499279): interleukin 18 [K05482]
- ACTG1 (121473578): actin, cytoplasmic 2 [K05692]
- 121477556: actin, cytoplasmic 2-like [K05692]
- 121483270: actin, cytoplasmic 1 [K05692]
- ACTB (121487542): actin, cytoplasmic 1 [K05692]
- ACTN4 (121479520): alpha-actinin-4 isoform X1 [K05699]
- ACTN1 (121493097): alpha-actinin-1 isoform X1 [K05699]
- VCL (121487221): vinculin isoform X1 [K05700]
- SRC (121478063): proto-oncogene tyrosine-protein kinase Src isoform X1 [K05704; EC 2.7.10.2]
- ITGB1 (121497152): integrin beta-1 isoform X1 [K05719]
- PTK2 (121498821): focal adhesion kinase 1 isoform X1 [K05725; EC 2.7.10.2]
- BCAR1 (121499705): breast cancer anti-estrogen resistance protein 1 isoform X1 [K05726]
- DIAPH1 (121497339): protein diaphanous homolog 1 isoform X1 [K05740]
- WASF2 (121496979): wiskott-Aldrich syndrome protein family member 2 [K05748]
- WASF1 (121485483): wiskott-Aldrich syndrome protein family member 1 isoform X1 [K05753]
- ARPC5L (121473857): actin-related protein 2/3 complex subunit 5-like protein [K05754]
- ARPC5 (121498779): actin-related protein 2/3 complex subunit 5 [K05754]
- ARPC4 (121494463): actin-related protein 2/3 complex subunit 4 [K05755]
- ARPC3 (121475410): actin-related protein 2/3 complex subunit 3 isoform X1 [K05756]
- 121478101: actin-related protein 2/3 complex subunit 3 [K05756]
- 121501574: actin-related protein 2/3 complex subunit 3-like [K05756]
- ARPC1B (121487744): actin-related protein 2/3 complex subunit 1B [K05757]
- ARPC1A (121487822): actin-related protein 2/3 complex subunit 1A [K05757]
- 121500323: LOW QUALITY PROTEIN: actin-related protein 2/3 complex subunit 1B-like [K05757]
- 121475590: LOW QUALITY PROTEIN: actin-related protein 2/3 complex subunit 2-like [K05758]
- ARPC2 (121480637): actin-related protein 2/3 complex subunit 2 [K05758]
- PFN2 (121478980): profilin-2 isoform X1 [K05759]
- 121482531: profilin-1-like [K05759]
- PFN3 (121487276): profilin-3 [K05759]
- PFN4 (121490553): profilin-4 [K05759]
- PFN1 (121500740): profilin-1 [K05759]
- PXN (121475413): paxillin isoform X1 [K05760]
- PLCD3 (121473350): 1-phosphatidylinositol 4,5-bisphosphate phosphodiesterase delta-3 isoform X1 [K05857; EC 3.1.4.11]
- PLCD1 (121478894): 1-phosphatidylinositol 4,5-bisphosphate phosphodiesterase delta-1 isoform X1 [K05857; EC 3.1.4.11]
- PLCD4 (121480526): 1-phosphatidylinositol 4,5-bisphosphate phosphodiesterase delta-4 [K05857; EC 3.1.4.11]
- PLCB3 (121472045): 1-phosphatidylinositol 4,5-bisphosphate phosphodiesterase beta-3 [K05858; EC 3.1.4.11]
- PLCB2 (121476506): 1-phosphatidylinositol 4,5-bisphosphate phosphodiesterase beta-2 isoform X1 [K05858; EC 3.1.4.11]
- PLCB1 (121477755): 1-phosphatidylinositol 4,5-bisphosphate phosphodiesterase beta-1 isoform X1 [K05858; EC 3.1.4.11]
- PLCB4 (121478236): 1-phosphatidylinositol 4,5-bisphosphate phosphodiesterase beta-4 isoform X1 [K05858; EC 3.1.4.11]
- PLCG2 (121500177): 1-phosphatidylinositol 4,5-bisphosphate phosphodiesterase gamma-2 [K05859; EC 3.1.4.11]
- PLCE1 (121481963): 1-phosphatidylinositol 4,5-bisphosphate phosphodiesterase epsilon-1 isoform X1 [K05860; EC 3.1.4.11]
- PLCZ1 (121479701): 1-phosphatidylinositol 4,5-bisphosphate phosphodiesterase zeta-1 [K05861; EC 3.1.4.11]
- VDAC1 (121495756): voltage-dependent anion-selective channel protein 1 [K05862]
- PPID (121481095): peptidyl-prolyl cis-trans isomerase D [K05864; EC 5.2.1.8]
- PRKCD (121495996): protein kinase C delta type isoform X1 [K06068; EC 2.7.11.13]
- CTTN (121471338): src substrate cortactin isoform X1 [K06106]
- HCLS1 (121493574): hematopoietic lineage cell-specific protein [K06106]
- CD44 (121472197): CD44 antigen isoform X1 [K06256]
- TLN2 (121482806): talin-2 isoform X1 [K06271]
- TLN1 (121494417): talin-1 isoform X1 [K06271]
- ILK (121475977): integrin-linked protein kinase [K06272; EC 2.7.11.1]
- ITGA5 (121479922): integrin alpha-5 [K06484]
- MDM2 (121491185): E3 ubiquitin-protein ligase Mdm2 isoform X1 [K06643; EC 2.3.2.27]
- UBE2D1 (121487761): ubiquitin-conjugating enzyme E2 D1 [K06689; EC 2.3.2.23]
- UBE2D3 (121492974): ubiquitin-conjugating enzyme E2 D3 isoform X1 [K06689; EC 2.3.2.23]
- 121493382: ubiquitin-conjugating enzyme E2 D3-like [K06689; EC 2.3.2.23]
- UBE2D2 (121497277): ubiquitin-conjugating enzyme E2 D2 isoform X1 [K06689; EC 2.3.2.23]
- FOXO1 (121496787): forkhead box protein O1 [K07201]
- MTOR (121496713): serine/threonine-protein kinase mTOR [K07203; EC 2.7.11.1]
- RPTOR (121472564): regulatory-associated protein of mTOR isoform X1 [K07204]
- IKBKB (121489510): inhibitor of nuclear factor kappa-B kinase subunit beta isoform X1 [K07209; EC 2.7.11.10]
- IKBKG (121482779): NF-kappa-B essential modulator isoform X1 [K07210]
- BCL10 (121488203): B-cell CLL/lymphoma 10 [K07368]
- MALT1 (121481979): mucosa-associated lymphoid tissue lymphoma translocation protein 1 [K07369; EC 3.4.22.-]
- ARF1 (121474651): ADP-ribosylation factor 1 [K07937]
- 121490505: ADP-ribosylation factor 1-like [K07937]
- ARF6 (121493535): ADP-ribosylation factor 6 [K07941]
- PIK3R4 (121478786): phosphoinositide 3-kinase regulatory subunit 4 [K08333; EC 2.7.11.1]
- BECN1 (121473902): beclin-1 isoform X1 [K08334]
- BECN2 (121487649): beclin-2 [K08334]
- ATG12 (121494431): ubiquitin-like protein ATG12 [K08336]
- ATG5 (121493939): autophagy protein 5 isoform X1 [K08339]
- 121482881: calpain, small subunit 1 [K08583]
- CAPNS1 (121485168): calpain, small subunit 1 [K08583]
- NOD1 (121474613): nucleotide-binding oligomerization domain-containing protein 1 [K08727]
- 121474881: cytochrome c [K08738]
- 121480404: cytochrome c-like [K08738]
- 121482342: cytochrome c-like [K08738]
- 121488803: cytochrome c-like [K08738]
- UBC (121475451): LOW QUALITY PROTEIN: polyubiquitin-C [K08770]
- 121487133: polyubiquitin-like [K08770]
- UBB (121500166): polyubiquitin-B [K08770]
- GSK3A (121484679): glycogen synthase kinase-3 alpha [K08822; EC 2.7.11.26]
- RIPK2 (121499089): receptor-interacting serine/threonine-protein kinase 2 [K08846; EC 2.7.11.1]
- FOXO3 (121497962): forkhead box protein O3 [K09408]
- TRAF5 (121492435): TNF receptor-associated factor 5 [K09849]
- CXCL8 (121473554): interleukin-8 [K10030]
- TLR4 (121496246): toll-like receptor 4 isoform X1 [K10160]
- TLR5 (121471824): toll-like receptor 5 [K10168]
- MYL2 (121475789): myosin regulatory light chain 2, ventricular/cardiac muscle isoform [K10351]
- 121493338: myosin regulatory light chain 2, ventricular/cardiac muscle isoform-like [K10351]
- MAP1LC3A (121478113): microtubule-associated proteins 1A/1B light chain 3A [K10435]
- MAP1LC3C (121487644): microtubule-associated proteins 1A/1B light chain 3C [K10435]
- MAP1LC3B (121499267): microtubule-associated proteins 1A/1B light chain 3B [K10435]
- 121472153: ubiquitin-conjugating enzyme E2 N-like [K10580; EC 2.3.2.23]
- 121472368: ubiquitin-conjugating enzyme E2 N [K10580; EC 2.3.2.23]
- 121472912: ubiquitin-conjugating enzyme E2 N-like [K10580; EC 2.3.2.23]
- 121474941: ubiquitin-conjugating enzyme E2 N-like [K10580; EC 2.3.2.23]
- 121476636: ubiquitin-conjugating enzyme E2 N-like [K10580; EC 2.3.2.23]
- 121478666: ubiquitin-conjugating enzyme E2 N-like [K10580; EC 2.3.2.23]
- 121478692: ubiquitin-conjugating enzyme E2 N-like [K10580; EC 2.3.2.23]
- 121478707: ubiquitin-conjugating enzyme E2 N-like [K10580; EC 2.3.2.23]
- 121479966: ubiquitin-conjugating enzyme E2 N-like [K10580; EC 2.3.2.23]
- 121480096: ubiquitin-conjugating enzyme E2 N-like [K10580; EC 2.3.2.23]
- 121480550: ubiquitin-conjugating enzyme E2 N-like [K10580; EC 2.3.2.23]
- UBE2N (121481362): ubiquitin-conjugating enzyme E2 N [K10580; EC 2.3.2.23]
- 121482229: ubiquitin-conjugating enzyme E2 N [K10580; EC 2.3.2.23]
- 121486344: ubiquitin-conjugating enzyme E2 N-like [K10580; EC 2.3.2.23]
- 121489418: ubiquitin-conjugating enzyme E2 N-like [K10580; EC 2.3.2.23]
- 121491213: ubiquitin-conjugating enzyme E2 N-like [K10580; EC 2.3.2.23]
- 121492979: ubiquitin-conjugating enzyme E2 N-like [K10580; EC 2.3.2.23]
- 121493462: ubiquitin-conjugating enzyme E2 N [K10580; EC 2.3.2.23]
- 121494641: ubiquitin-conjugating enzyme E2 N [K10580; EC 2.3.2.23]
- RBCK1 (121478243): ranBP-type and C3HC4-type zinc finger-containing protein 1 [K10630; EC 2.3.2.31]
- 121472957: histone H3.3A [K11253]
- H3-4 (121475009): LOW QUALITY PROTEIN: histone H3.1 [K11253]
- 121483466: histone H3.3A [K11253]
- 121487467: histone H3.3A-like [K11253]
- 121491077: histone H3-like [K11253]
- 121491078: histone H3 [K11253]
- 121491083: histone H3-like [K11253]
- 121499640: histone H3.1-like [K11253]
- 121499889: histone H3.3-like [K11253]
- 121499898: histone H3.3-like [K11253]
- 121500042: histone H3.3A [K11253]
- 121500096: histone H3.1 [K11253]
- 121500097: histone H3.1 [K11253]
- 121500098: histone H3.1 [K11253]
- 121500121: histone H3.1-like [K11253]
- 121500122: histone H3.1 [K11253]
- 121500126: LOW QUALITY PROTEIN: uncharacterized protein LOC121500126 [K11253]
- CBX3 (121474484): chromobox protein homolog 3 isoform X1 [K11586]
- 121483600: chromobox protein homolog 3-like [K11586]
- 121485068: chromobox protein homolog 3 isoform X1 [K11586]
- 121485595: chromobox protein homolog 3-like [K11586]
- 121489320: chromobox protein homolog 3-like [K11586]
- 121496931: chromobox protein homolog 3-like [K11586]
- 121497880: chromobox protein homolog 3-like [K11586]
- 121500050: chromobox protein homolog 3 [K11586]
- RNF31 (121493249): E3 ubiquitin-protein ligase RNF31 isoform X1 [K11974; EC 2.3.2.31]
- FOXO4 (121483445): forkhead box protein O4 [K12358]
- ELMO1 (121474504): engulfment and cell motility protein 1 [K12366]
- CCL5 (121472749): C-C motif chemokine 5 [K12499]
- STING1 (121497271): stimulator of interferon genes protein [K12654]
- MYL5 (121489522): myosin light chain 5 isoform X1 [K12753]
- MYL7 (121489111): myosin regulatory light chain 2, atrial isoform [K12754]
- 121477909: myosin regulatory light polypeptide 9-like [K12755]
- 121477910: myosin regulatory light polypeptide 9 [K12755]
- MYL10 (121488012): myosin regulatory light chain 10 isoform X1 [K12756]
- 121474053: myosin regulatory light chain 12B-like [K12757]
- 121480263: myosin regulatory light chain 12B-like isoform X1 [K12757]
- 121482677: myosin regulatory light chain 12B-like [K12757]
- 121485194: myosin regulatory light polypeptide 9 isoform X1 [K12757]
- 121485206: myosin regulatory light chain 12B [K12757]
- 121490458: myosin regulatory light chain 12B [K12757]
- MYL11 (121487576): myosin regulatory light chain 2, skeletal muscle isoform [K12758]
- ARHGEF2 (121485359): Rho guanine nucleotide exchange factor 2 [K12791]
- TAB3 (121483077): TAK1-binding protein 3 [K12793]
- 121486198: apoptosis-associated speck-like protein containing a CARD [K12799]
- NLRP3 (121492769): NACHT, LRR and PYD domains-containing protein 3 [K12800]
- NLRC4 (121491874): NLR family CARD domain-containing protein 4 [K12805]
- U2AF1 (121479511): splicing factor U2AF 35 kDa subunit isoform X1 [K12836]
- 121483808: splicing factor U2AF 35 kDa subunit-like protein [K12836]
- U2AF1L4 (121484257): splicing factor U2AF 26 kDa subunit isoform X1 [K12836]
- DOCK1 (121484894): dedicator of cytokinesis protein 1 [K13708]
- SQSTM1 (121494449): sequestosome-1 isoform X1 [K14381]
- BNIP3 (121484415): BCL2/adenovirus E1B 19 kDa protein-interacting protein 3 [K15464]
- AKT1S1 (121484108): proline-rich AKT1 substrate 1 isoform X1 [K16184]
- RRAGB (121483435): Ras-related GTP-binding protein A/B [K16185]
- RRAGA (121495484): Ras-related GTP-binding protein A/B [K16185]
- RRAGC (121481593): Ras-related GTP-binding protein C/D [K16186]
- 121483934: Ras-related GTP-binding protein C/D [K16186]
- RRAGD (121498784): Ras-related GTP-binding protein C/D [K16186]
- SEPTIN9 (121472651): septin-9 isoform X1 [K16938]
- SEPTIN12 (121487898): septin-12 [K16938]
- SEPTIN3 (121490439): neuronal-specific septin-3 isoform X1 [K16938]
- SEPTIN6 (121482894): septin-6 isoform X1 [K16939]
- SEPTIN11 (121493324): septin-11 isoform X1 [K16939]
- SEPTIN8 (121494929): septin-8 isoform X1 [K16939]
- SEPTIN2 (121497295): septin-2 isoform X1 [K16942]
- SEPTIN7 (121474543): septin-7 isoform X1 [K16944]
- ACTR2 (121491241): actin-related protein 2 isoform X1 [K17260]
- ROCK2 (121490634): rho-associated protein kinase 2 isoform X1 [K17388; EC 2.7.11.39]
- CGAS (121477532): cyclic GMP-AMP synthase [K17834; EC 2.7.7.86]
- FOXO6 (121481636): forkhead box protein O6 [K17847]
- ATG14 (121493539): beclin 1-associated autophagy-related key regulator [K17889]
- ATG16L1 (121497263): autophagy-related protein 16-1 [K17890]
- WIPI1 (121472810): WD repeat domain phosphoinositide-interacting protein 1 isoform X1 [K17908]
- WIPI2 (121487586): WD repeat domain phosphoinositide-interacting protein 2 isoform X1 [K17908]
- 121499726: WD repeat domain phosphoinositide-interacting protein 2-like isoform X1 [K17908]
- TECPR1 (121487241): tectonin beta-propeller repeat-containing protein 1 [K17988]
- PRKCE (121490590): protein kinase C epsilon type isoform X1 [K18050; EC 2.7.11.13]
- PRKCQ (121498013): protein kinase C theta type [K18052; EC 2.7.11.13]
- CYTH1 (121472996): cytohesin [K18441]
- CYTH2 (121485600): cytohesin [K18441]
- CYTH3 (121486905): cytohesin [K18441]
- CYTH4 (121492082): cytohesin [K18441]
- ACTR3 (121481959): actin-related protein 3 [K18584]
- ACTR3B (121489546): actin-related protein 3B isoform X1 [K18584]
- ELMO2 (121478134): engulfment and cell motility protein 2 [K18985]
- FNBP1 (121472574): formin-binding protein 1 [K20121]
- FNBP1L (121486862): formin-binding protein 1 [K20121]
- SHARPIN (121498709): shank-associated RH domain-interacting protein [K20894]
- CALCOCO2 (121473587): calcium-binding and coiled-coil domain-containing protein 2 [K21348]
- 121484399: glomulin [K23345]
- GLMN (121487218): glomulin [K23345]
- WASL (121474530): neural Wiskott-Aldrich syndrome protein [K23612]
- TIFA (121493524): TRAF-interacting protein with FHA domain-containing protein A [K23826]
- TNIP1 (121486662): TNFAIP3-interacting protein 1 [K23829]
